# Valine, leucine and isoleucine degradation - Drosophila willistoni
KEGG pathway dwi00280
Organism: Drosophila willistoni (Eukaryotes > Animals > Insects > Diptera)
Derived from the reference map by orthology, which does not show that the pathway is active here.
Class: Metabolism > Amino acid metabolism

Leucine degradation, leucine => acetoacetate + acetyl-CoA (module M00036, complete in this genome):
Step 1: L-Leucine <=> 4-Methyl-2-oxopentanoate. L-Leucine + 2-Oxoglutarate <=> 4-Methyl-2-oxopentanoate + L-Glutamate (R01090, EC 2.6.1.42). Catalysed by branched-chain amino acid aminotransferase: Bcat (6648340).
Step 2: 4-Methyl-2-oxopentanoate + Enzyme N6-(lipoyl)lysine => [Dihydrolipoyllysine-residue (2-methylpropanoyl)transferase] S-(3-methylbutanoyl)dihydrolipoyllysine. 4-Methyl-2-oxopentanoate + Thiamin diphosphate <=> 3-Methyl-1-hydroxybutyl-ThPP + CO2 (R07601, EC 1.2.4.4). Catalysed by 2-oxoisovalerate dehydrogenase E1 component subunit alpha: BckdhA (6647904); 2-oxoisovalerate dehydrogenase E1 component subunit beta: 124461120, 124461121, 26529542, 6652703. Then: 3-Methyl-1-hydroxybutyl-ThPP + Enzyme N6-(lipoyl)lysine <=> [Dihydrolipoyllysine-residue (2-methylpropanoyl)transferase] S-(3-methylbutanoyl)dihydrolipoyllysine + Thiamin diphosphate (R07602, EC 1.2.4.4). Catalysed by 2-oxoisovalerate dehydrogenase E1 component subunit alpha: BckdhA; 2-oxoisovalerate dehydrogenase E1 component subunit beta: 124461120, 124461121, 26529542, 6652703.
Step 3: [Dihydrolipoyllysine-residue (2-methylpropanoyl)transferase] S-(3-methylbutanoyl)dihydrolipoyllysine => 3-Methylbutanoyl-CoA + Enzyme N6-(dihydrolipoyl)lysine. 3-Methylbutanoyl-CoA + Enzyme N6-(dihydrolipoyl)lysine <=> CoA + [Dihydrolipoyllysine-residue (2-methylpropanoyl)transferase] S-(3-methylbutanoyl)dihydrolipoyllysine (R04097, EC 2.3.1.168). Catalysed by 2-oxoisovalerate dehydrogenase E2 component (dihydrolipoyl transacylase): Dbct (6644568).
Step 4: Enzyme N6-(dihydrolipoyl)lysine => Enzyme N6-(lipoyl)lysine. Enzyme N6-(dihydrolipoyl)lysine + NAD+ <=> Enzyme N6-(lipoyl)lysine + NADH + H+ (R07618, EC 1.8.1.4). Catalysed by dihydrolipoyl dehydrogenase: 6645678.
Step 5: From the product of step 3: 3-Methylbutanoyl-CoA => 3-Methylcrotonyl-CoA. 3-Methylbutanoyl-CoA + FAD <=> 3-Methylcrotonyl-CoA + FADH2 (R04095, EC 1.3.8.4, 1.3.8.7). Catalysed by acyl-CoA dehydrogenase: Mcad (6646461); isovaleryl-CoA dehydrogenase: 6643127.
Step 6: 3-Methylcrotonyl-CoA => 3-Methylglutaconyl-CoA. ATP + 3-Methylcrotonyl-CoA + HCO3- <=> ADP + Orthophosphate + 3-Methylglutaconyl-CoA (R04138, EC 6.4.1.4). Catalysed by 3-methylcrotonyl-CoA carboxylase alpha subunit: Mccc1 (6650187); 3-methylcrotonyl-CoA carboxylase beta subunit: Mccc2 (6643319).
Step 7: 3-Methylglutaconyl-CoA <=> (S)-3-Hydroxy-3-methylglutaryl-CoA. (S)-3-Hydroxy-3-methylglutaryl-CoA <=> 3-Methylglutaconyl-CoA + H2O (R02085, EC 4.2.1.18). Catalysed by methylglutaconyl-CoA hydratase: 6641016.
Step 8: (S)-3-Hydroxy-3-methylglutaryl-CoA => Acetoacetate. (S)-3-Hydroxy-3-methylglutaryl-CoA <=> Acetyl-CoA + Acetoacetate (R01360, EC 4.1.3.4). Catalysed by hydroxymethylglutaryl-CoA lyase: 6643613.

Further reactions:
  3-Methyl-2-oxobutanoic acid + Thiamin diphosphate => 2-Methyl-1-hydroxypropyl-ThPP. 3-Methyl-2-oxobutanoic acid + Thiamin diphosphate <=> 2-Methyl-1-hydroxypropyl-ThPP + CO2 (R07599, EC 1.2.4.4). Catalysed by 2-oxoisovalerate dehydrogenase E1 component subunit alpha: BckdhA; 2-oxoisovalerate dehydrogenase E1 component subunit beta: 124461120, 124461121, 26529542, 6652703.
  2-Methyl-1-hydroxypropyl-ThPP + Enzyme N6-(lipoyl)lysine <=> [Dihydrolipoyllysine-residue (2-methylpropanoyl)transferase] S-(2-methylpropanoyl)dihydrolipoyllysine + Thiamin diphosphate (R07600, EC 1.2.4.4). Catalysed by 2-oxoisovalerate dehydrogenase E1 component subunit alpha: BckdhA; 2-oxoisovalerate dehydrogenase E1 component subunit beta: 124461120, 124461121, 26529542, 6652703.
  (S)-3-Methyl-2-oxopentanoic acid + Thiamin diphosphate => 2-Methyl-1-hydroxybutyl-ThPP. (S)-3-Methyl-2-oxopentanoic acid + Thiamin diphosphate <=> 2-Methyl-1-hydroxybutyl-ThPP + CO2 (R07603, EC 1.2.4.4). Catalysed by 2-oxoisovalerate dehydrogenase E1 component subunit alpha: BckdhA; 2-oxoisovalerate dehydrogenase E1 component subunit beta: 124461120, 124461121, 26529542, 6652703.
  Enzyme N6-(lipoyl)lysine + 2-Methyl-1-hydroxybutyl-ThPP => [Dihydrolipoyllysine-residue (2-methylpropanoyl)transferase] S-(2-methylbutanoyl)dihydrolipoyllysine + Thiamin diphosphate. 2-Methyl-1-hydroxybutyl-ThPP + Enzyme N6-(lipoyl)lysine <=> [Dihydrolipoyllysine-residue (2-methylpropanoyl)transferase] S-(2-methylbutanoyl)dihydrolipoyllysine + Thiamin diphosphate (R07604, EC 1.2.4.4). Catalysed by 2-oxoisovalerate dehydrogenase E1 component subunit alpha: BckdhA; 2-oxoisovalerate dehydrogenase E1 component subunit beta: 124461120, 124461121, 26529542, 6652703.
  [Dihydrolipoyllysine-residue (2-methylpropanoyl)transferase] S-(2-methylbutanoyl)dihydrolipoyllysine => (S)-2-Methylbutanoyl-CoA + Enzyme N6-(dihydrolipoyl)lysine. (S)-2-Methylbutanoyl-CoA + Enzyme N6-(dihydrolipoyl)lysine <=> CoA + [Dihydrolipoyllysine-residue (2-methylpropanoyl)transferase] S-(2-methylbutanoyl)dihydrolipoyllysine (R03174, EC 2.3.1.168). Catalysed by 2-oxoisovalerate dehydrogenase E2 component (dihydrolipoyl transacylase): Dbct.
  (S)-2-Methylbutanoyl-CoA => 2-Methylbut-2-enoyl-CoA. (S)-2-Methylbutanoyl-CoA + Acceptor <=> 2-Methylbut-2-enoyl-CoA + Reduced acceptor (R03172, EC 1.3.8.1, 1.3.8.5, 1.3.8.7). Catalysed by butyryl-CoA dehydrogenase: 6647707, Arc42 (6649488); acyl-CoA dehydrogenase: Mcad; short-chain 2-methylacyl-CoA dehydrogenase: 6645938.
  2-Methylbut-2-enoyl-CoA => (2S,3S)-3-Hydroxy-2-methylbutanoyl-CoA. (2S,3S)-3-Hydroxy-2-methylbutanoyl-CoA <=> 2-Methylbut-2-enoyl-CoA + H2O (R04204, EC 4.2.1.17). Catalysed by enoyl-CoA hydratase: Echs1 (6646026); enoyl-CoA hydratase / long-chain 3-hydroxyacyl-CoA dehydrogenase: Mtpalpha (6641563).
  (2S,3S)-3-Hydroxy-2-methylbutanoyl-CoA <=> 2-Methylacetoacetyl-CoA. (2S,3S)-3-Hydroxy-2-methylbutanoyl-CoA + NAD+ <=> 2-Methylacetoacetyl-CoA + NADH + H+ (R04203, EC 1.1.1.178, 1.1.1.35). Catalysed by 3-hydroxyacyl-CoA dehydrogenase / 3-hydroxy-2-methylbutyryl-CoA dehydrogenase: scu (6648649).
  2-Methylacetoacetyl-CoA => Propanoyl-CoA + Acetyl-CoA. Propanoyl-CoA + Acetyl-CoA <=> CoA + 2-Methylacetoacetyl-CoA (R00927, EC 2.3.1.16). Catalysed by acetyl-CoA acyltransferase 2: yip2 (6643729); acetyl-CoA acyltransferase: Mtpbeta (6641047).
  Acetyl-CoA <=> Acetoacetyl-CoA. 2 Acetyl-CoA <=> CoA + Acetoacetyl-CoA (R00238, EC 2.3.1.16, 2.3.1.9). Catalysed by acetyl-CoA C-acetyltransferase: Acat2 (6645799), Acat1 (6649157); acetyl-CoA acyltransferase 2: yip2; acetyl-CoA acyltransferase: Mtpbeta.
  Acetyl-CoA + Acetoacetyl-CoA => (S)-3-Hydroxy-3-methylglutaryl-CoA. (S)-3-Hydroxy-3-methylglutaryl-CoA + CoA <=> Acetyl-CoA + H2O + Acetoacetyl-CoA (R01978, EC 2.3.3.10). Catalysed by hydroxymethylglutaryl-CoA synthase: 6640241.
  [Dihydrolipoyllysine-residue (2-methylpropanoyl)transferase] S-(2-methylpropanoyl)dihydrolipoyllysine => 2-Methylpropanoyl-CoA + Enzyme N6-(dihydrolipoyl)lysine. 2-Methylpropanoyl-CoA + Enzyme N6-(dihydrolipoyl)lysine <=> CoA + [Dihydrolipoyllysine-residue (2-methylpropanoyl)transferase] S-(2-methylpropanoyl)dihydrolipoyllysine (R02662, EC 2.3.1.168). Catalysed by 2-oxoisovalerate dehydrogenase E2 component (dihydrolipoyl transacylase): Dbct.
  2-Methylpropanoyl-CoA => 2-Methylprop-2-enoyl-CoA. 2-Methylpropanoyl-CoA + Acceptor <=> 2-Methylprop-2-enoyl-CoA + Reduced acceptor (R02661, EC 1.3.8.1, 1.3.8.5, 1.3.8.7). Catalysed by butyryl-CoA dehydrogenase: 6647707, Arc42; acyl-CoA dehydrogenase: Mcad; short-chain 2-methylacyl-CoA dehydrogenase: 6645938.
  2-Methylprop-2-enoyl-CoA => (S)-3-Hydroxyisobutyryl-CoA. 2-Methylprop-2-enoyl-CoA + H2O <=> (S)-3-Hydroxyisobutyryl-CoA (R04224, EC 4.2.1.17). Catalysed by enoyl-CoA hydratase: Echs1; enoyl-CoA hydratase / long-chain 3-hydroxyacyl-CoA dehydrogenase: Mtpalpha.
  (S)-3-Hydroxyisobutyryl-CoA => (S)-3-Hydroxyisobutyrate. (S)-3-Hydroxyisobutyryl-CoA + H2O <=> CoA + (S)-3-Hydroxyisobutyrate (R05064, EC 3.1.2.4). Catalysed by 3-hydroxyisobutyryl-CoA hydrolase: Hibch (6647699).
  (S)-3-Hydroxyisobutyrate <=> (S)-Methylmalonate semialdehyde. (S)-3-Hydroxyisobutyrate + NAD+ <=> (S)-Methylmalonate semialdehyde + NADH + H+ (R05066, EC 1.1.1.31). Catalysed by 3-hydroxyisobutyrate/3-hydroxypropionate dehydrogenase: 6651391.
  (S)-Methylmalonate semialdehyde => Methylmalonate. (S)-Methylmalonate semialdehyde + NAD+ + H2O <=> Methylmalonate + NADH + H+ (R03869, EC 1.2.1.3). Catalysed by aldehyde dehydrogenase (NAD+): Aldh (6643827), 6646977; aldehyde dehydrogenase family 7 member A1: Aldh7A1 (6643070).
  Methylmalonate => (R)-Methylmalonyl-CoA. Methylmalonate + CoA + ATP <=> (R)-Methylmalonyl-CoA + AMP + Diphosphate (R03383, EC 6.2.1.-). Catalysed by malonyl-CoA/methylmalonyl-CoA synthetase: Acsf3 (6637694).
  3-Methylcrotonyl-CoA <=> 3-Hydroxyisovaleryl-CoA. 3-Hydroxyisovaleryl-CoA <=> 3-Methylcrotonyl-CoA + H2O (R04137, EC 4.2.1.17). Catalysed by enoyl-CoA hydratase: Echs1; enoyl-CoA hydratase / long-chain 3-hydroxyacyl-CoA dehydrogenase: Mtpalpha.
  Acetoacetate <=> Acetoacetyl-CoA. Succinyl-CoA + Acetoacetate <=> Succinate + Acetoacetyl-CoA (R00410, EC 2.8.3.5). Catalysed by 3-oxoacid CoA-transferase: SCOT (6645023).
  L-Valine <=> 3-Methyl-2-oxobutanoic acid. L-Valine + 2-Oxoglutarate <=> 3-Methyl-2-oxobutanoic acid + L-Glutamate (R01214, EC 2.6.1.42). Catalysed by branched-chain amino acid aminotransferase: Bcat.
  (R)-3-Amino-2-methylpropanoate <=> 2-Methyl-3-oxopropanoate. (R)-3-Amino-2-methylpropanoate + Pyruvate <=> 2-Methyl-3-oxopropanoate + L-Alanine (R02050, EC 2.6.1.40). Catalysed by alanine-glyoxylate transaminase / (R)-3-amino-2-methylpropionate-pyruvate transaminase: 6645706.
  2-Methyl-3-oxopropanoate => Propanoyl-CoA. 2-Methyl-3-oxopropanoate + CoA + NAD+ <=> Propanoyl-CoA + CO2 + NADH + H+ (R00922, EC 1.2.1.27). Catalysed by malonate-semialdehyde dehydrogenase (acetylating) / methylmalonate-semialdehyde dehydrogenase: 6649008.
  L-Isoleucine <=> (S)-3-Methyl-2-oxopentanoic acid. L-Isoleucine + 2-Oxoglutarate <=> (S)-3-Methyl-2-oxopentanoic acid + L-Glutamate (R02199, EC 2.6.1.42). Catalysed by branched-chain amino acid aminotransferase: Bcat.
  L-3-Aminoisobutanoate <=> (S)-Methylmalonate semialdehyde. L-3-Aminoisobutanoate + 2-Oxoglutarate <=> (S)-Methylmalonate semialdehyde + L-Glutamate (R04188, EC 2.6.1.22). Catalysed by 4-aminobutyrate aminotransferase / (S)-3-amino-2-methylpropionate transaminase: Gabat (6642939).

Modules complete in this genome:
  Leucine degradation, leucine => acetoacetate + acetyl-CoA (M00036)
